Organism: Marinomonas algicola SM1966, genome GCF_014805825.1 (Gammaproteobacteria); 10 of 12 orthologous groups of one pathway present.

- MetL1, Aspartate kinase (COG0527; EC 2.7.2.4): IEZ33_RS17520 (WP_191601288.1, 413 aa)
  L-aspartate + ATP = 4-phospho-L-aspartate + ADP
- Asd, Aspartate-semialdehyde dehydrogenase (COG0136; EC 1.2.1.11): IEZ33_RS09650 (WP_191603435.1, 372 aa)
  L-aspartate 4-semialdehyde + phosphate + NADP(+) = 4-phospho-L-aspartate + NADPH + H(+)
- DapA, 4-hydroxy-tetrahydrodipicolinate synthase (COG0329; EC 4.3.3.7): IEZ33_RS00720 (WP_191601844.1, 303 aa), IEZ33_RS04780 (WP_191602566.1, 290 aa), IEZ33_RS10565 (WP_191600057.1, 292 aa), IEZ33_RS11280 (WP_191600169.1, 293 aa), IEZ33_RS19910 (WP_191601713.1, 320 aa)
  L-aspartate 4-semialdehyde + pyruvate = (2S,4S)-4-hydroxy-2,3,4,5-tetrahydrodipicolinate + H2O + H(+)
- DapB, 4-hydroxy-tetrahydrodipicolinate reductase (COG0289; EC 1.17.1.8): IEZ33_RS04290 (WP_191602483.1, 266 aa)
  (1) (S)-2,3,4,5-tetrahydrodipicolinate + NAD(+) + H2O = (2S,4S)-4-hydroxy-2,3,4,5-tetrahydrodipicolinate + NADH + H(+). (2) (S)-2,3,4,5-tetrahydrodipicolinate + NADP(+) + H2O = (2S,4S)-4-hydroxy-2,3,4,5-tetrahydrodipicolinate + NADPH + H(+)
- DapD, Tetrahydrodipicolinate N-succinyltransferase (COG2171; EC 2.3.1.117): IEZ33_RS04660 (WP_191602544.1, 344 aa)
  (S)-2,3,4,5-tetrahydrodipicolinate + succinyl-CoA + H2O = (S)-2-succinylamino-6-oxoheptanedioate + CoA
- AbgB, N-acetyldiaminopimelate deacetylase (COG1473; EC 3.5.1.47): IEZ33_RS13080 (WP_191600489.1, 395 aa)
  N-acetyl-(2S,6S)-2,6-diaminopimelate + H2O = (2S,6S)-2,6-diaminopimelate + acetate
- DapF, Diaminopimelate epimerase (COG0253; EC 5.1.1.7): IEZ33_RS05830 (WP_240009690.1, 269 aa)
  (2S,6S)-2,6-diaminopimelate = meso-2,6-diaminopimelate
- LysA, Diaminopimelate decarboxylase (COG0019; EC 4.1.1.20): IEZ33_RS05610 (WP_191602713.1, 428 aa), IEZ33_RS05825 (WP_191602752.1, 417 aa), IEZ33_RS11415 (WP_191600193.1, 388 aa)
  meso-2,6-diaminopimelate + H(+) = L-lysine + CO2
- ARO8, 2-aminoadipate aminotransferase (COG1167; EC 2.6.1.39): IEZ33_RS03595 (WP_191602356.1, 462 aa), IEZ33_RS05880 (WP_275672802.1, 465 aa), IEZ33_RS10555 (WP_191600055.1, 485 aa), IEZ33_RS13375 (WP_191600533.1, 469 aa), IEZ33_RS18025 (WP_191601373.1, 468 aa), IEZ33_RS18870 (WP_191601526.1, 490 aa), IEZ33_RS19245 (WP_191601594.1, 470 aa), IEZ33_RS19695 (WP_191601674.1, 515 aa)
  L-2-aminoadipate + 2-oxoglutarate = 2-oxoadipate + L-glutamate
- LysX, LysW-2-aminoadipate ligase (COG0189; EC 6.3.2.43): IEZ33_RS05780 (WP_191602744.1, 296 aa), IEZ33_RS13250 (WP_191600513.1, 488 aa), IEZ33_RS17020 (WP_191601202.1, 301 aa), IEZ33_RS18470 (WP_191601453.1, 315 aa)
  [amino-group carrier protein]-C-terminal-L-glutamate + L-2-aminoadipate + ATP = [amino-group carrier protein]-C-terminal-N-(1,4-dicarboxybutan-1-yl)-L-glutamine + ADP + phosphate + H(+)
Not found in this genome: Lys2b (COG3320), Saccharopine reductase (COG1748)

Pathway or system: Lysine biosynthesis.
